[NiFe] hydrogenase maturation in Clostridium gasigenes

Class: Protein modification. Proteins placed by automatic annotation (unreviewed entries).

Member. Genes: SAMN04488529_101229 (A0A1H0LXK1)
  C-terminal L-cysteinyl-[HypE protein] + carbamoyl phosphate + ATP + H2O = C-terminal S-carboxamide-L-cysteinyl-[HypE protein] + AMP + phosphate + diphosphate + H(+) [RHEA:55636]
